Organism: Arabidopsis thaliana

Receptors in cell-cell communication lists:
1. ANX1 (Receptor-like protein kinase ANXUR1): listed by PlantPhoneDB; from orthologs
2. ANX2 (Receptor-like protein kinase ANXUR2): listed by PlantPhoneDB; from orthologs
3. AT1G16260: listed by PlantPhoneDB; from orthologs
4. AT1G17910: listed by PlantPhoneDB; from orthologs
5. AT1G19390: listed by PlantPhoneDB; from orthologs
6. AT1G25390: listed by PlantPhoneDB; from orthologs
7. AT1G69730: listed by PlantPhoneDB; from orthologs
8. AT1G69910: listed by PlantPhoneDB; from orthologs
9. AT2G21480: listed by PlantPhoneDB; from orthologs
10. AT2G23200: listed by PlantPhoneDB; from orthologs
11. AT2G23450: listed by PlantPhoneDB; from orthologs
12. AT2G39360: listed by PlantPhoneDB; from orthologs
13. AT3G25490: listed by PlantPhoneDB; from orthologs
14. AT3G53840: listed by PlantPhoneDB; from orthologs
15. AT4G31100: listed by PlantPhoneDB; from orthologs
16. AT4G31110: listed by PlantPhoneDB; from orthologs
17. AT4G39110: listed by PlantPhoneDB; from orthologs
18. AT5G02070: listed by PlantPhoneDB; from orthologs
19. AT5G24010: listed by PlantPhoneDB; from orthologs
20. AT5G38990: listed by PlantPhoneDB; from orthologs
21. AT5G39000: listed by PlantPhoneDB; from orthologs
22. AT5G39020: listed by PlantPhoneDB; from orthologs
23. AT5G39030: listed by PlantPhoneDB; from orthologs
24. AT5G61350: listed by PlantPhoneDB; from orthologs
25. AT5G66790: listed by PlantPhoneDB; from orthologs
26. FER (Receptor-like protein kinase FERONIA): listed by PlantPhoneDB; from orthologs
27. HERK1 (Receptor-like protein kinase HERK 1): listed by PlantPhoneDB; from orthologs
28. HERK2: listed by PlantPhoneDB; from orthologs
29. RFO1: listed by PlantPhoneDB; from orthologs
30. THE1 (Receptor-like protein kinase THESEUS 1): listed by PlantPhoneDB; from orthologs
31. WAK1 (Wall-associated receptor kinase 1): listed by PlantPhoneDB; from orthologs
32. WAK2 (Wall-associated receptor kinase 2): listed by PlantPhoneDB; from orthologs
33. WAK3 (Wall-associated receptor kinase 3): listed by PlantPhoneDB; from orthologs
34. WAK4 (Wall-associated receptor kinase 4): listed by PlantPhoneDB; from orthologs
35. WAK5 (Wall-associated receptor kinase 5): listed by PlantPhoneDB; from orthologs
36. WAKL1 (Wall-associated receptor kinase-like 1): listed by PlantPhoneDB; from orthologs
37. WAKL10 (Wall-associated receptor kinase-like 10): listed by PlantPhoneDB; from orthologs
38. WAKL2 (Wall-associated receptor kinase-like 2): listed by PlantPhoneDB; from orthologs
39. WAKL3 (Wall-associated receptor kinase-like 3): listed by PlantPhoneDB; from orthologs
40. WAKL4 (Wall-associated receptor kinase-like 4): listed by PlantPhoneDB; from orthologs
41. WAKL5 (Wall-associated receptor kinase-like 5): listed by PlantPhoneDB; from orthologs
42. WAKL6 (Wall-associated receptor kinase-like 6): listed by PlantPhoneDB; from orthologs

Ligand: AT2G36170